Pathway: Oxidative phosphorylation - Mucilaginibacter robiniae
KEGG pathway mrob00190
Organism: Mucilaginibacter robiniae (Prokaryotes > Bacteria > Bacteroidota > Mucilaginibacter)
The steps and any description are KEGG's general ones. This genome's genes are matched to them by orthology.
Class: Metabolism > Energy metabolism

Reactions
Succinate + Quinone => Fumarate + Hydroquinone. Quinone + Succinate <=> Hydroquinone + Fumarate (R02164, EC 1.3.5.1). Catalysed by succinate dehydrogenase flavoprotein subunit: HH214_12330; succinate dehydrogenase iron-sulfur subunit: HH214_12335; succinate dehydrogenase cytochrome b subunit: HH214_12325.
Ubiquinone + NADH + H+ => Ubiquinol + NAD+. Ubiquinone + NADH + H+ + 4 H+ <=> Ubiquinol + NAD+ + 4 H+ (R11945, EC 7.1.1.2). Catalysed by NADH-quinone oxidoreductase subunit B: HH214_19795; NADH-quinone oxidoreductase subunit D: HH214_19760; NADH-quinone oxidoreductase subunit H: nuoH (HH214_01685); NADH-quinone oxidoreductase subunit K: nuoK (HH214_01670); NADH-quinone oxidoreductase subunit M: HH214_01660.

Other genes on the map
HH214_00055: NAD(P)/FAD-dependent oxidoreductase [K03885; EC 1.6.5.9]
HH214_19455: NAD(P)/FAD-dependent oxidoreductase [K03885; EC 1.6.5.9]
cyoE (HH214_07150): protoheme IX farnesyltransferase [K02257; EC 2.5.1.141]
HH214_07140: cytochrome oxidase subunit III [K02276; EC 7.1.1.9]
ctaD (HH214_05825): cytochrome c oxidase subunit I [K02274; EC 7.1.1.9]
HH214_07160: cytochrome c oxidase subunit I [K02274; EC 7.1.1.9]
HH214_09350: cytochrome c oxidase subunit I [K02274; EC 7.1.1.9]
ccoN (HH214_21190): cytochrome-c oxidase, cbb3-type subunit I [K15862; EC 7.1.1.9]
HH214_06915: F0F1 ATP synthase subunit alpha [K02111; EC 7.1.2.2, 7.2.2.1]
HH214_14050: F0F1 ATP synthase subunit beta [K02112; EC 7.1.2.2, 7.2.2.1]
atpG (HH214_06910): ATP synthase F1 subunit gamma [K02115]
atpC (HH214_14045): ATP synthase F1 subunit epsilon [K02114]
atpB (HH214_06935): F0F1 ATP synthase subunit A [K02108]
atpF (HH214_06925): F0F1 ATP synthase subunit B [K02109]
atpE (HH214_06930): ATP synthase F0 subunit C [K02110]
HH214_05100: inorganic diphosphatase [K01507; EC 3.6.1.1]
HH214_09265: inorganic diphosphatase [K01507; EC 3.6.1.1]
HH214_13715: inorganic diphosphatase [K01507; EC 3.6.1.1]
ppk1 (HH214_14780): polyphosphate kinase 1 [K00937; EC 2.7.4.1]
ppk1 (HH214_19315): polyphosphate kinase 1 [K00937; EC 2.7.4.1]
